L-isoleucine biosynthesis in Methylophaga nitratireducenticrescens

Class: Amino-acid biosynthesis. Proteins placed by automatic annotation (unreviewed entries).

Sub-pathway: 2-oxobutanoate from L-threonine
Step 1 of 1: threonine ammonia-lyase (EC 4.3.1.19). Genes: ilvA (Q7A_2966, I1XMX2)
  L-threonine = 2-oxobutanoate + NH4(+) [RHEA:22108]

Sub-pathway: L-isoleucine from 2-oxobutanoate
Step 1 of 4: acetolactate synthase (EC 2.2.1.6). Genes: Q7A_2047 (I1XKE4), Q7A_2048 (I1XKE5)
  2 pyruvate + H(+) = (2S)-2-acetolactate + CO2 [RHEA:25249]
Step 2 of 4: ketol-acid reductoisomerase (NADP(+)) (EC 1.1.1.86); ketol-acid reductoisomerase [NAD(P)(+)] (EC 1.1.1.383). Genes: ilvC (Q7A_2046, I1XKE3)
  (2R)-2,3-dihydroxy-3-methylbutanoate + NADP(+) = (2S)-2-acetolactate + NADPH + H(+) [RHEA:22068]
  (2R,3R)-2,3-dihydroxy-3-methylpentanoate + NADP(+) = (S)-2-ethyl-2-hydroxy-3-oxobutanoate + NADPH + H(+) [RHEA:13493]
Step 3 of 4: dihydroxy-acid dehydratase (EC 4.2.1.9). Genes: ilvD (Q7A_834, I1XH10)
  (2R)-2,3-dihydroxy-3-methylbutanoate = 3-methyl-2-oxobutanoate + H2O [RHEA:24809]
  (2R,3R)-2,3-dihydroxy-3-methylpentanoate = (S)-3-methyl-2-oxopentanoate + H2O [RHEA:27694]
Step 3 of 4: dihydroxy-acid dehydratase (EC 4.2.1.9). Genes: ilvD (Q7A_28, I1XES0)
  (2R,3R)-2,3-dihydroxy-3-methylpentanoate = (S)-3-methyl-2-oxopentanoate + H2O [RHEA:27694]
  (2R)-2,3-dihydroxy-3-methylbutanoate = 3-methyl-2-oxobutanoate + H2O [RHEA:24809]
Step 4 of 4: branched-chain-amino-acid transaminase (EC 2.6.1.42). Genes: ilvE (Q7A_15, I1XEQ7)
  L-valine + 2-oxoglutarate = 3-methyl-2-oxobutanoate + L-glutamate [RHEA:24813]
  L-isoleucine + 2-oxoglutarate = (S)-3-methyl-2-oxopentanoate + L-glutamate [RHEA:24801]
  L-leucine + 2-oxoglutarate = 4-methyl-2-oxopentanoate + L-glutamate [RHEA:18321]
